Pathway: Steroid degradation - Paraburkholderia megapolitana
KEGG pathway pmeg00984
Organism: Paraburkholderia megapolitana (Prokaryotes > Bacteria > Betaproteobacteria > Paraburkholderia)
The steps and any description are KEGG's general ones. This genome's genes are matched to them by orthology.
Class: Metabolism > Xenobiotics biodegradation and metabolism

Reactions
- Cholesterol => Cholest-4-en-3-one. Cholesterol + Oxygen <=> Cholest-4-en-3-one + Hydrogen peroxide (R01459, EC 1.1.3.6). Catalysed by cholesterol oxidase: FNZ07_09585.
- 3-[(3aS,4S,5R,7aS)-5-Hydroxy-7a-methyl-1-oxooctahydro-1H-inden-4-yl]-3-oxopropanoyl-CoA => Acetyl-CoA + (3aS,4S,5R,7aS)-5-Hydroxy-7a-methyl-1-oxooctahydro-1H-indene-4-carboxyl-CoA. 3-[(3aS,4S,5R,7aS)-5-Hydroxy-7a-methyl-1-oxooctahydro-1H-inden-4-yl]-3-oxopropanoyl-CoA + CoA <=> (3aS,4S,5R,7aS)-5-Hydroxy-7a-methyl-1-oxooctahydro-1H-indene-4-carboxyl-CoA + Acetyl-CoA (R13479, EC 2.3.1.16). Catalysed by acetyl-CoA acyltransferase: FNZ07_22745, FNZ07_30515.
- 9-Carboxy-6-methyl-3,7-dioxononanoyl-CoA => Acetyl-CoA + 7-Carboxy-4-methyl-5-oxoheptanoyl-CoA. 9-Carboxy-6-methyl-3,7-dioxononanoyl-CoA + CoA <=> 7-Carboxy-4-methyl-5-oxoheptanoyl-CoA + Acetyl-CoA (R13483, EC 2.3.1.16). Catalysed by acetyl-CoA acyltransferase: FNZ07_22745, FNZ07_30515.
- 2-Hydroxy-cis-hex-2,4-dienoate => 4-Hydroxy-2-oxohexanoic acid. 2-Hydroxy-cis-hex-2,4-dienoate + H2O <=> 4-Hydroxy-2-oxohexanoic acid (R05864, EC 4.2.1.132). Catalysed by 2-oxopent-4-enoate/cis-2-oxohex-4-enoate hydratase: dmpE (FNZ07_21165).
- 4-Hydroxy-2-oxohexanoic acid => Pyruvate + Propanal. Propanal + Pyruvate <=> 4-Hydroxy-2-oxohexanoic acid (R05298, EC 4.1.3.43). Catalysed by 4-hydroxy-2-oxovalerate/4-hydroxy-2-oxohexanoate aldolase: dmpG (FNZ07_21155).
- Propanal <=> Propanoyl-CoA. Propanal + NAD+ + CoA <=> Propanoyl-CoA + NADH + H+ (R09097, EC 1.2.1.87). Catalysed by acetaldehyde/propanal dehydrogenase: FNZ07_21160.
- 5-Androstene-3,17-dione <=> Androstenedione (R09955, EC 5.3.3.1). Catalysed by steroid Delta-isomerase: FNZ07_03235.
- 3,24-Dioxocholest-4-en-26-oyl-CoA => Propanoyl-CoA + 3-Oxochol-4-en-24-oyl-CoA. 3,24-Dioxocholest-4-en-26-oyl-CoA + CoA <=> 3-Oxochol-4-en-24-oyl-CoA + Propanoyl-CoA (R13467, EC 2.3.1.16). Catalysed by acetyl-CoA acyltransferase: FNZ07_22745, FNZ07_30515.
- 3,22-Dioxochol-4-en-24-oyl-CoA => Acetyl-CoA + 3-Oxopregnene-20-carboxyl-CoA. 3,22-Dioxochol-4-en-24-oyl-CoA + CoA <=> 3-Oxopregnene-20-carboxyl-CoA + Acetyl-CoA (R13471, EC 2.3.1.16). Catalysed by acetyl-CoA acyltransferase: FNZ07_22745, FNZ07_30515.

Compounds on the reference map, across all species
Cholesterol; Androstenedione; Testosterone; Cholest-4-en-3-one; 5alpha-Androstane-3,17-dione; Dehydroepiandrosterone; 3,4-Dihydroxy-9,10-secoandrosta-1,3,5(10)-triene-9,17-dione; 3-Hydroxy-5,9,17-trioxo-4,5:9,10-disecoandrosta-1(10),2-dien-4-oate; Epiandrosterone; 2-Hydroxy-cis-hex-2,4-dienoate; 9alpha-Hydroxyandrosta-1,4-diene-3,17-dione; 3-Hydroxy-9,10-secoandrosta-1,3,5(10)-triene-9,17-dione; Androsta-1,4-diene-3,17-dione; 3-[(3aS,4S,7aS)-7a-Methyl-1,5-dioxo-octahydro-1H-inden-4-yl]propanoate; 5-Androstene-3,17-dione; 3-[(3aS,4S,7aS)-7a-Methyl-1,5-dioxo-octahydro-1H-inden-4-yl]propanoyl-CoA; (25R)-3-Oxocholest-4-en-26-oate; Delta4-Dafachronic acid

Related pathways
- Steroid biosynthesis; Xylene degradation
